Pathway: Biosynthesis of various plant secondary metabolites - Tissierella sp. MB52-C2
KEGG pathway tiz00999
Organism: Tissierella sp. MB52-C2 (Prokaryotes > Bacteria > other Bacillota > Tissierella)
The steps and any description are KEGG's general ones. This genome's genes are matched to them by orthology.
Class: Metabolism > Biosynthesis of other secondary metabolites

## Reactions
L-Methionine => S-Adenosyl-L-methionine. Orthophosphate + Diphosphate + S-Adenosyl-L-methionine <=> ATP + L-Methionine + H2O (R00177, EC 2.5.1.6). Catalysed by S-adenosylmethionine synthetase: metK (RBU61_14990).
3-Dehydroshikimate => 3,5-Dehydroshikimate. 3-Dehydroshikimate + NADP+ <=> 3,5-Dehydroshikimate + NADPH + H+ (R12885, EC 1.1.1.25). Catalysed by shikimate dehydrogenase: aroE (RBU61_09810).
